A pathway in Rattus norvegicus.

How the pathway is wired:
- Gnas -> cAMP
- cAMP -> PKA (dashed line)
- cAMP -> Dnajb1:Prkaca complex (dashed line)
- PKA -| (Sik1 {P}, Sik2 {P}, Sik3 {P})
- (Sik1 {P}, Sik2 {P}, Sik3 {P}) -| Others
- (Sik1 {P}, Sik2 {P}, Sik3 {P}) -| (Hdac4 {P}, Hdac5 {P}, Hdac7 {P})
- (Sik1 {P}, Sik2 {P}, Sik3 {P}) -| Crtc2 {P}
- Others -> Fibrolamellar carcinoma
- (Hdac4 {P}, Hdac5 {P}, Hdac7 {P}) -> Fibrolamellar carcinoma
- Dnajb1:Prkaca complex -| (Sik1 {P}, Sik2 {P}, Sik3 {P})
- Crtc2 {P}:Creb1 complex -> Fibrolamellar carcinoma

Members (11): Gnas, Dnajb1, Prkaca, Sik1, Sik2, Sik3, Hdac4, Hdac5, Hdac7, Crtc2, Creb1

Compounds: cAMP

This is the pathway: DNAJB1-PRKACA fusion in fibrolamellar liver cancer
Organism: Rattus norvegicus. WikiPathways WP5514.
This pathway was inferred from Homo sapiens pathway WP5514.gpml (WP5514_r140913) with a 100.0% conversion rate.
Classified as: hepatocyte; neoplastic cell; fibrolamellar carcinoma

"Fibrolamellar carcinoma (FLC) is a liver cancer of adolescents and young adults characterized by fusions of the genes encoding the protein kinase A catalytic subunit, PRKACA, and heat shock protein, DNAJB1. The chimeric DNAJB1-PRKACA protein has increased kinase activity and is essential for FLC xenograft growth.... a core function of DNAJB1-PRKACA is the phosphorylation and inactivation of salt-inducible kinases (SIKs). This leads to deregulation of the CRTC2 transcriptional coactivator and p300 acetyltransferase, resulting in transcriptional reprogramming and increased global histone acetylation, driving malignant growth. Our studies establish a central oncogenic mechanism of DNAJB1-PRKACA and suggest the potential of targeting CRTC2/p300 in FLC. Notably, these findings link this rare cancer’s signature fusion oncoprotein to more common cancer gene alterations involving STK11 and GNAS, which also function via SIK suppression."  Diagram inspired by figure 1H in Gritti, Wan et al. (2025), https://pmc.ncbi.nlm.nih.gov/articles/PMC11803398.

Diagram labels: PKAfus; ~100% FLC patients have PKAfus mutation; 5-year survival < 10%; Constitutive PKA kinase activity of DNAJB1-PRKACA fusion impairs activity of SIK, a tumor suppressor; Salt-inducible kinases; Class IIa HDACs
References:
- Gritti I et al. (2025) DNAJB1-PRKACA Fusion Drives Fibrolamellar Liver Cancer through Impaired SIK Signaling and CRTC2/p300-Mediated Transcriptional Reprogramming. Cancer Discov. PMID 39326063